# Cell cycle organisation > mitosis and meiosis > meiotic recombination > meiotic crossover > FIGL1-FLIP meiotic crossover regulator complex > component FLIP

Organism: Tripterygium wilfordii
Source: MapMan bin assignment (PLAZA 5.0)

Genes assigned to this bin (1):
- TWI09G1643

Identifier: 13.3.5.5.5.2
Parent bin: Cell cycle organisation > mitosis and meiosis > meiotic recombination > meiotic crossover > FIGL1-FLIP meiotic crossover regulator complex
